Organism: Vagococcus fluvialis. Proteins placed by automatic annotation (unreviewed entries).

Sub-pathway: CTP from cytidine
Step 1 of 3: uridine/cytidine kinase (EC 2.7.1.48). Genes: udk (CBF32_10610, A0A369AVF2)
  uridine + ATP = UMP + ADP + H(+) [RHEA:16825]
  cytidine + ATP = CMP + ADP + H(+) [RHEA:24674]

Pathway: CTP biosynthesis via salvage pathway (pyrimidine metabolism) in Vagococcus fluvialis.
